One subsystem of EMBL GEMs Candidimonas bauzanensis CGMCC 1 10190, a genome-scale metabolic model of Candidimonas bauzanensis CGMCC 1 10190: 5 reactions and 6 genes.
The model file names no subsystems; reactions are grouped by the subsystem or pathway that their identifiers have in BiGG, VMH, KEGG or MetaCyc, so a group may be only a fragment of its pathway.

reaction | equation | compartment | EC | gene rule | PMID
Protocatechuate 3 4 dioxygenase | O2 + 3,4-Dihydroxybenzoate => 2 H+ + Cis,cis-Butadiene-1,2,4-tricarboxylate | cytosol | 1.13.11.3 | - | -
MUCCY kt | H+ + Cis,cis-Butadiene-1,2,4-tricarboxylate => 4-Carboxymuconolactone | cytosol | 5.5.1.2 | WP_073105197.1 | -
4CMLCL kt | H+ + 4-Carboxymuconolactone => CO2 + 5-Oxo-4,5-dihydrofuran-2-acetate | cytosol | 4.1.1.44 | WP_073108782.1 | -
3-oxoadipate enol-lactone hydrolase | H2O + 5-Oxo-4,5-dihydrofuran-2-acetate => H+ + 3-Oxoadipate | cytosol | 3.1.1.24 | WP_073106535.1 or WP_073106701.1 | -
3-oxoadipate CoA-transferase | Succinyl-CoA + 3-Oxoadipate => 3-Oxoadipyl-CoA + Succinate | cytosol | 2.8.3.6 | WP_073107224.1 and WP_073107229.1 | -

Subsystem: Aromatic Compounds Degradation, B Ketoadipate pathway